Protein biosynthesis > ribosome biogenesis > large ribosomal subunit (LSU) > LSU processome > pre-60S ribosomal subunit nuclear export > NOC export complexes
Pisum sativum, MapMan bin assignment (PLAZA 5.0)

Identifier: 17.1.2.2.2.1
Parent bin: Protein biosynthesis > ribosome biogenesis > large ribosomal subunit (LSU) > LSU processome > pre-60S ribosomal subunit nuclear export
Child terms with annotated genes: Protein biosynthesis > ribosome biogenesis > large ribosomal subunit (LSU) > LSU processome > pre-60S ribosomal subunit nuclear export > NOC export complexes > component NOC1/SWA2 (2); Protein biosynthesis > ribosome biogenesis > large ribosomal subunit (LSU) > LSU processome > pre-60S ribosomal subunit nuclear export > NOC export complexes > component NOC2 (3); Protein biosynthesis > ribosome biogenesis > large ribosomal subunit (LSU) > LSU processome > pre-60S ribosomal subunit nuclear export > NOC export complexes > component NOC3 (2)

Protein biosynthesis > ribosome biogenesis > large ribosomal subunit (LSU) > LSU processome > pre-60S ribosomal subunit nuclear export > NOC export complexes > component NOC1/SWA2 (2):
Psat2g016360 Psat7g194920

Protein biosynthesis > ribosome biogenesis > large ribosomal subunit (LSU) > LSU processome > pre-60S ribosomal subunit nuclear export > NOC export complexes > component NOC2 (3):
- Psat1g099480
- Psat6g226520
- Psat1g136480

Protein biosynthesis > ribosome biogenesis > large ribosomal subunit (LSU) > LSU processome > pre-60S ribosomal subunit nuclear export > NOC export complexes > component NOC3 (2):
Psat1g207400 Psat3g124440
